Entner-Doudoroff pathway in Nonomuraea polychroma

Class: Carbohydrate metabolism. Proteins placed by automatic annotation (unreviewed entries).

Member: phosphogluconate dehydratase (EC 4.2.1.12). Genes: edd (EDD27_2627, A0A438M454)
  6-phospho-D-gluconate = 2-dehydro-3-deoxy-6-phospho-D-gluconate + H2O [RHEA:17277]
